L-valine biosynthesis in Methanohalophilus mahii DSM 5219

Class: Amino-acid biosynthesis. Proteins placed by automatic annotation (unreviewed entries).

Sub-pathway: L-valine from pyruvate
Step 1 of 4: acetolactate synthase (EC 2.2.1.6). Genes: Mmah_0837 (D5EB09), Mmah_0838 (D5EB10)
  2 pyruvate + H(+) = (2S)-2-acetolactate + CO2 [RHEA:25249]
Step 2 of 4: ketol-acid reductoisomerase (NADP(+)) (EC 1.1.1.86); ketol-acid reductoisomerase [NAD(P)(+)] (EC 1.1.1.383); ketol-acid reductoisomerase (NAD(+)) (EC 1.1.1.382). Genes: ilvC (Mmah_0836, D5EB08)
  (2R)-2,3-dihydroxy-3-methylbutanoate + NADP(+) = (2S)-2-acetolactate + NADPH + H(+) [RHEA:22068]
  (2R,3R)-2,3-dihydroxy-3-methylpentanoate + NADP(+) = (S)-2-ethyl-2-hydroxy-3-oxobutanoate + NADPH + H(+) [RHEA:13493]
  (2R)-2,3-dihydroxy-3-methylbutanoate + NAD(+) = (2S)-2-acetolactate + NADH + H(+) [RHEA:30627]
Step 3 of 4: dihydroxy-acid dehydratase (EC 4.2.1.9). Genes: ilvD (Mmah_0405, D5E9T6)
  (2R,3R)-2,3-dihydroxy-3-methylpentanoate = (S)-3-methyl-2-oxopentanoate + H2O [RHEA:27694]
  (2R)-2,3-dihydroxy-3-methylbutanoate = 3-methyl-2-oxobutanoate + H2O [RHEA:24809]
Step 4 of 4: branched-chain-amino-acid transaminase (EC 2.6.1.42). Genes: ilvE (Mmah_1840, D5E847)
  L-isoleucine + 2-oxoglutarate = (S)-3-methyl-2-oxopentanoate + L-glutamate [RHEA:24801]
  L-valine + 2-oxoglutarate = 3-methyl-2-oxobutanoate + L-glutamate [RHEA:24813]
  L-leucine + 2-oxoglutarate = 4-methyl-2-oxopentanoate + L-glutamate [RHEA:18321]
